Organism: Okibacterium fritillariae. Proteins placed by automatic annotation (unreviewed entries).

Sub-pathway: heme O from protoheme
Step 1 of 1: heme o synthase (EC 2.5.1.141). Genes: ctaB (SAMN06309945_1610, A0A1T5JJC2)
  heme b + (2E,6E)-farnesyl diphosphate + H2O = Fe(II)-heme o + diphosphate [RHEA:28070]

Pathway: heme O biosynthesis (porphyrin-containing compound metabolism) in Okibacterium fritillariae.
